Predicted complex CRCP-DNAAF10-GPN3-PDRG1 and others
Organism: Homo sapiens
Complex Portal accession: CPX-15279

Components:
1. POLR3A (DNA-directed RNA polymerase III subunit RPC1, UniProt O14802)
2. PFDN6 (Prefoldin subunit 6, UniProt O15212)
3. POLR3G (DNA-directed RNA polymerase III subunit RPC7, UniProt O15318)
4. POLR1G (DNA-directed RNA polymerase I subunit RPA34, UniProt O15446)
5. CRCP (DNA-directed RNA polymerase III subunit RPC9, UniProt O75575)
6. URI1 (Unconventional prefoldin RPB5 interactor 1, UniProt O94763)
7. POLR1A (DNA-directed RNA polymerase I subunit RPA1, UniProt O95602)
8. POLR3D (DNA-directed RNA polymerase III subunit RPC4, UniProt P05423)
9. POLR1D (DNA-directed RNA polymerases I and III subunit RPAC2, UniProt P0DPB6)
10. POLR2E (DNA-directed RNA polymerases I, II, and III subunit RPABC1, UniProt P19388)
11. POLR2H (DNA-directed RNA polymerases I, II, and III subunit RPABC3, UniProt P52434)
12. POLR2K (DNA-directed RNA polymerases I, II, and III subunit RPABC4, UniProt P53803)
13. POLR2F (DNA-directed RNA polymerases I, II, and III subunit RPABC2, UniProt P61218)
14. POLR1F (DNA-directed RNA polymerase I subunit RPA43, UniProt Q3B726)
15. DNAAF10 (Dynein axonemal assembly factor 10, UniProt Q96MX6)
16. POLR3GL (DNA-directed RNA polymerase III subunit RPC7-like, UniProt Q9BT43)
17. POLR3C (DNA-directed RNA polymerase III subunit RPC3, UniProt Q9BUI4)
18. POLR1E (DNA-directed RNA polymerase I subunit RPA49, UniProt Q9GZS1)
19. POLR3F (DNA-directed RNA polymerase III subunit RPC6, UniProt Q9H1D9)
20. RPAP3 (RNA polymerase II-associated protein 3, UniProt Q9H6T3)
21. POLR1B (DNA-directed RNA polymerase I subunit RPA2, UniProt Q9H9Y6)
22. PDRG1 (p53 and DNA damage-regulated protein 1, UniProt Q9NUG6)
23. POLR3E (DNA-directed RNA polymerase III subunit RPC5, UniProt Q9NVU0)
24. PIH1D1 (PIH1 domain-containing protein 1, UniProt Q9NWS0)
25. RRN3 (RNA polymerase I-specific transcription initiation factor RRN3, UniProt Q9NYV6)
26. POLR1H (DNA-directed RNA polymerase I subunit RPA12, UniProt Q9P1U0)
27. UXT (Protein UXT, UniProt Q9UBK9)
28. GPN3 (GPN-loop GTPase 3, UniProt Q9UHW5)
29. POLR3K (DNA-directed RNA polymerase III subunit RPC10, UniProt Q9Y2Y1)
30. POLR3H (DNA-directed RNA polymerase III subunit RPC8, UniProt Q9Y535)

hu.MAP: huMAP3_00807.1
Evidence: machine learning method evidence used in automatic assertion (ECO:0008004)